Organism: Zoysia japonica ssp. nagirizaki
Source: MapMan bin assignment (PLAZA 5.0)

Genes assigned to this bin (3):
- Zjn_sc00008.1.g08930.1.am.mkhc
- Zjn_sc00018.1.g01340.1.sm.mkhc
- Zjn_sc00078.1.g00920.1.am.mk

MapMan bin: Protein biosynthesis > organelle machinery > mitochondrial ribosome > small ribosomal subunit proteome > component mtRPS16
Identifier: 17.7.1.2.14
Parent bin: Protein biosynthesis > organelle machinery > mitochondrial ribosome > small ribosomal subunit proteome
